Protoheme biosynthesis in Lysobacter enzymogenes

Class: Porphyrin-containing compound metabolism. Proteins placed by automatic annotation (unreviewed entries).

Sub-pathway: protoheme from protoporphyrin-IX
Step 1 of 1: protoporphyrin ferrochelatase (EC 4.98.1.1); coproporphyrin ferrochelatase (EC 4.99.1.9). Genes: hemH (GLE_0119, A0A0S2DA99)
  heme b + 2 H(+) = protoporphyrin IX + Fe(2+) [RHEA:22584]
  Fe-coproporphyrin III + 2 H(+) = coproporphyrin III + Fe(2+) [RHEA:49572]

Not placed at a step:
Other members. Genes: GLE_5037 (A0A0S2DPA8)
